Organism: Devosia soli. Proteins placed by automatic annotation (unreviewed entries).

Sub-pathway: malonyl-CoA from acetyl-CoA
Step 1 of 1: biotin carboxylase (EC 6.3.4.14). Genes: VW35_12435 (A0A0F5L6R5)
  N(6)-biotinyl-L-lysyl-[protein] + hydrogencarbonate + ATP = N(6)-carboxybiotinyl-L-lysyl-[protein] + ADP + phosphate + H(+) [RHEA:13501]
Step 1 of 1: acetyl-CoA carboxytransferase (EC 2.1.3.15). Genes: accA (VW35_12080, A0A0F5L7N7), accD (VW35_09475, A0A0F5LAV3)
  N(6)-carboxybiotinyl-L-lysyl-[protein] + acetyl-CoA = N(6)-biotinyl-L-lysyl-[protein] + malonyl-CoA [RHEA:54728]

Pathway: malonyl-CoA biosynthesis (lipid metabolism) in Devosia soli.
